# Terpenoid backbone biosynthesis - Profundibacter amoris
KEGG pathway pamo00900
Organism: Profundibacter amoris (Prokaryotes > Bacteria > Alphaproteobacteria > Profundibacter)
The steps and any description are KEGG's general ones. This genome's genes are matched to them by orthology.
Only part of this genome's gene assignments is listed here.
Class: Metabolism > Metabolism of terpenoids and polyketides

C5 isoprenoid biosynthesis, non-mevalonate pathway (module M00096, partly present)
(1) D-Glyceraldehyde 3-phosphate + Pyruvate <=> 1-Deoxy-D-xylulose 5-phosphate. Pyruvate + D-Glyceraldehyde 3-phosphate <=> 1-Deoxy-D-xylulose 5-phosphate + CO2 (R05636, EC 2.2.1.7). Catalysed by 1-deoxy-D-xylulose-5-phosphate synthase: dxs (BAR1_02830).
(2) 1-Deoxy-D-xylulose 5-phosphate => 2-C-Methyl-D-erythritol 4-phosphate. 2-C-Methyl-D-erythritol 4-phosphate + NADP+ <=> 1-Deoxy-D-xylulose 5-phosphate + NADPH + H+ (R05688, EC 1.1.1.267). Catalysed by 1-deoxy-D-xylulose-5-phosphate reductoisomerase: BAR1_08815.
(3) 2-C-Methyl-D-erythritol 4-phosphate => 4-(Cytidine 5'-diphospho)-2-C-methyl-D-erythritol. 2-C-Methyl-D-erythritol 4-phosphate + CTP <=> 4-(Cytidine 5'-diphospho)-2-C-methyl-D-erythritol + Diphosphate (R05633, EC 2.7.7.60). Catalysed by 2-C-methyl-D-erythritol 4-phosphate cytidylyltransferase / 2-C-methyl-D-erythritol 2,4-cyclodiphosphate synthase: BAR1_08185.
(4) 4-(Cytidine 5'-diphospho)-2-C-methyl-D-erythritol => 2-Phospho-4-(cytidine 5'-diphospho)-2-C-methyl-D-erythritol. 4-(Cytidine 5'-diphospho)-2-C-methyl-D-erythritol + ATP <=> 2-Phospho-4-(cytidine 5'-diphospho)-2-C-methyl-D-erythritol + ADP (R05634, EC 2.7.1.148). Catalysed by 4-diphosphocytidyl-2-C-methyl-D-erythritol kinase: BAR1_01950.
(5) 2-Phospho-4-(cytidine 5'-diphospho)-2-C-methyl-D-erythritol => 2-C-Methyl-D-erythritol 2,4-cyclodiphosphate. 2-Phospho-4-(cytidine 5'-diphospho)-2-C-methyl-D-erythritol <=> 2-C-Methyl-D-erythritol 2,4-cyclodiphosphate + CMP (R05637, EC 4.6.1.12). Catalysed by 2-C-methyl-D-erythritol 4-phosphate cytidylyltransferase / 2-C-methyl-D-erythritol 2,4-cyclodiphosphate synthase: BAR1_08185.
(6) 2-C-Methyl-D-erythritol 2,4-cyclodiphosphate => 1-Hydroxy-2-methyl-2-butenyl 4-diphosphate. 2-C-Methyl-D-erythritol 2,4-cyclodiphosphate + 2 Reduced ferredoxin <=> 1-Hydroxy-2-methyl-2-butenyl 4-diphosphate + H2O + 2 Oxidized ferredoxin (R08689, EC 1.17.7.1). Catalysed by (E)-4-hydroxy-3-methylbut-2-enyl-diphosphate synthase: BAR1_10225. Alternatively: 1-Hydroxy-2-methyl-2-butenyl 4-diphosphate + H2O + Oxidized flavodoxin <=> 2-C-Methyl-D-erythritol 2,4-cyclodiphosphate + Reduced flavodoxin (R10859, EC 1.17.7.3). Catalysed by (E)-4-hydroxy-3-methylbut-2-enyl-diphosphate synthase: BAR1_10225.
(7) 1-Hydroxy-2-methyl-2-butenyl 4-diphosphate => Isopentenyl diphosphate. 1-Hydroxy-2-methyl-2-butenyl 4-diphosphate + 2 Reduced ferredoxin + 2 H+ <=> Isopentenyl diphosphate + 2 Oxidized ferredoxin + H2O (R05884, EC 1.17.7.4). Catalysed by 4-hydroxy-3-methylbut-2-en-1-yl diphosphate reductase: BAR1_16330.
(8) Isopentenyl diphosphate <=> Dimethylallyl diphosphate. Reaction R01123.

C10-C20 isoprenoid biosynthesis, bacteria (module M00364, partly present)
(1) Dimethylallyl diphosphate + Isopentenyl diphosphate => Geranyl diphosphate. Dimethylallyl diphosphate + Isopentenyl diphosphate <=> Diphosphate + Geranyl diphosphate (R01658, EC 2.5.1.1). Catalysed by farnesyl diphosphate synthase: BAR1_02835.
(2) Geranyl diphosphate + Isopentenyl diphosphate => trans,trans-Farnesyl diphosphate. Geranyl diphosphate + Isopentenyl diphosphate <=> Diphosphate + trans,trans-Farnesyl diphosphate (R02003, EC 2.5.1.10). Catalysed by farnesyl diphosphate synthase: BAR1_02835.
(3) trans,trans-Farnesyl diphosphate + Isopentenyl diphosphate => Geranylgeranyl diphosphate. Reaction R02061.

Further reactions
Acetyl-CoA <=> Acetoacetyl-CoA. 2 Acetyl-CoA <=> CoA + Acetoacetyl-CoA (R00238, EC 2.3.1.9). Catalysed by acetyl-CoA C-acetyltransferase: BAR1_00105, BAR1_01995, BAR1_12720, BAR1_14690.
1-Hydroxy-2-methyl-2-butenyl 4-diphosphate => Dimethylallyl diphosphate. Dimethylallyl diphosphate + 2 Oxidized ferredoxin + H2O <=> 1-Hydroxy-2-methyl-2-butenyl 4-diphosphate + 2 Reduced ferredoxin + 2 H+ (R08210, EC 1.17.7.4). Catalysed by 4-hydroxy-3-methylbut-2-en-1-yl diphosphate reductase: BAR1_16330.
trans,trans-Farnesyl diphosphate => di-trans,poly-cis-Undecaprenyl diphosphate. trans,trans-Farnesyl diphosphate + 8 Isopentenyl diphosphate <=> di-trans,poly-cis-Undecaprenyl diphosphate + 8 Diphosphate (R06447, EC 2.5.1.31). Catalysed by undecaprenyl diphosphate synthase: uppS (BAR1_08825).
trans,trans-Farnesyl diphosphate => all-trans-Octaprenyl diphosphate. trans,trans-Farnesyl diphosphate + 5 Isopentenyl diphosphate <=> all-trans-Octaprenyl diphosphate + 5 Diphosphate (R09248, EC 2.5.1.90). Catalysed by octaprenyl-diphosphate synthase: BAR1_01955.
